Organism: Ectothiorhodospira mobilis. Proteins placed by automatic annotation (unreviewed entries).

Member: glucose-1-phosphate adenylyltransferase (EC 2.7.7.27). Genes: glgC (SAMN05421721_10240, A0A1I4PLP1)
  alpha-D-glucose 1-phosphate + ATP + H(+) = ADP-alpha-D-glucose + diphosphate [RHEA:12120]
Member: starch synthase (EC 2.4.1.21). Genes: glgA (SAMN05421721_105126, A0A1I4QST9)
  [(1->4)-alpha-D-glucosyl](n) + ADP-alpha-D-glucose = [(1->4)-alpha-D-glucosyl](n+1) + ADP + H(+) [RHEA:18189]
Other members. Genes: glgB (SAMN05421721_10239, A0A1I4PMP0)

Pathway: glycogen biosynthesis (glycan biosynthesis) in Ectothiorhodospira mobilis.
